Organism: Saccharum spontaneum
Source: MapMan bin assignment (PLAZA 5.0)

Genes assigned to this bin (3):
- Sspon.05G0021880-1B
- Sspon.05G0021880-2D
- Sspon.05G0021900-1B

MapMan bin: Coenzyme metabolism > molybdenum cofactor biosynthesis > molybdenum ion insertion > bifunctional molybdopterin adenylyltransferase and molybdenumtransferase (CNX1)
Identifier: 7.1.3.1
Parent bin: Coenzyme metabolism > molybdenum cofactor biosynthesis > molybdenum ion insertion
